Pathway: Teichoic acid biosynthesis - Paenibacillus hunanensis
KEGG pathway phk00552
Organism: Paenibacillus hunanensis (Prokaryotes > Bacteria > Bacilli > Paenibacillus)
The steps and any description are KEGG's general ones. This genome's genes are matched to them by orthology.
Class: Metabolism > Glycan biosynthesis and metabolism

Reactions:
  di-trans,poly-cis-Undecaprenyl diphosphate => di-trans,poly-cis-Undecaprenyl phosphate. di-trans,poly-cis-Undecaprenyl diphosphate + H2O <=> di-trans,poly-cis-Undecaprenyl phosphate + Orthophosphate (R05627, EC 3.6.1.27). Catalysed by undecaprenyl-diphosphatase: bacA (SK066_02375); undecaprenyl-diphosphatase: SK066_12745, SK066_16830.
  UDP-N-acetyl-D-glucosamine + di-trans,poly-cis-Undecaprenyl phosphate => N-Acetyl-alpha-D-glucosaminyl-diphospho-ditrans,octacis-undecaprenol. UDP-N-acetyl-D-glucosamine + di-trans,poly-cis-Undecaprenyl phosphate <=> N-Acetyl-alpha-D-glucosaminyl-diphospho-ditrans,octacis-undecaprenol + UMP (R12859, EC 2.7.8.33). Catalysed by UDP-GlcNAc:undecaprenyl-phosphate/decaprenyl-phosphate GlcNAc-1-phosphate transferase: SK066_03275.
  N-Acetyl-alpha-D-glucosaminyl-diphospho-ditrans,octacis-undecaprenol + UDP-N-acetyl-D-mannosamine => N-Acetyl-beta-D-mannosaminyl-(1->4)-N-acetyl-alpha-D-glucosaminyl-diphospho-ditrans,octacis-undecaprenol. UDP-N-acetyl-D-mannosamine + N-Acetyl-alpha-D-glucosaminyl-diphospho-ditrans,octacis-undecaprenol <=> N-Acetyl-beta-D-mannosaminyl-(1->4)-N-acetyl-alpha-D-glucosaminyl-diphospho-ditrans,octacis-undecaprenol + UDP (R06129, EC 2.4.1.187). Catalysed by N-acetylglucosaminyldiphosphoundecaprenol N-acetyl-beta-D-mannosaminyltransferase: SK066_03270.
  UDP-D-glucose + 1,2-Diacyl-sn-glycerol => beta-Glc-DAG. UDP-D-glucose + 1,2-Diacyl-sn-glycerol <=> UDP + beta-Glc-DAG (R12898, EC 2.4.1.315). Catalysed by processive 1,2-diacylglycerol beta-glucosyltransferase: SK066_16835, SK066_21145.
  UDP-D-glucose + beta-Glc-DAG => Glc2-DAG. UDP-D-glucose + beta-Glc-DAG <=> UDP + Glc2-DAG (R12899, EC 2.4.1.315). Catalysed by processive 1,2-diacylglycerol beta-glucosyltransferase: SK066_16835, SK066_21145.
  Phosphatidylglycerol + Glc2-DAG => GroP-Glc2DAG. Phosphatidylglycerol + Glc2-DAG <=> 1,2-Diacyl-sn-glycerol + GroP-Glc2DAG (R12900, EC 2.7.8.20). Catalysed by lipoteichoic acid synthase: SK066_15715.
  Phosphatidylglycerol + GroP-Glc2DAG => Polyglycerolphosphate lipoteichoic acid. n Phosphatidylglycerol + GroP-Glc2DAG <=> n 1,2-Diacyl-sn-glycerol + Polyglycerolphosphate lipoteichoic acid (R12901). Catalysed by lipoteichoic acid synthase: SK066_15715.
  Phosphatidylglycerol + GroP-Gal-Glc-DAG => Polyglycerolphosphate lipoteichoic acid. n Phosphatidylglycerol + GroP-Gal-Glc-DAG <=> n 1,2-Diacyl-sn-glycerol + Polyglycerolphosphate lipoteichoic acid (R12813). Catalysed by lipoteichoic acid synthase: SK066_15715.

Other genes on the map:
  SK066_07745: LCP family protein [K01005; EC 2.7.8.-]
  SK066_13220: LCP family protein [K01005; EC 2.7.8.-]
  SK066_20720: LCP family protein [K01005; EC 2.7.8.-]
  SK066_23025: LCP family protein [K01005; EC 2.7.8.-]
